Protein biosynthesis > organelle machinery > plastidial ribosome > large ribosomal subunit proteome > component psRPL6
Tripterygium wilfordii, MapMan bin assignment (PLAZA 5.0)

Identifier: 17.7.2.1.6
Parent bin: Protein biosynthesis > organelle machinery > plastidial ribosome > large ribosomal subunit proteome

Genes assigned to this bin (2):
- TWI18G1280
- TWI36G0046
